Pathway: Apelin signaling pathway - Sturnus vulgaris (common starling)
KEGG pathway svg04371
Organism: Sturnus vulgaris (common starling) (Eukaryotes > Animals > Birds > Passeriformes)
Genes are placed on KEGG's reference pathway by orthology. The organism may not use every step.
Class: Environmental Information Processing > Signal transduction

Interactions and regulation (reference wiring, genes placed by orthology):
Key: -> activation, -| inhibition, => induced expression, =| repressed expression, --- binding, -+- dissociation, ..> indirect effect, -/- lost interaction, ... state change.
JAG1 => CCND1
APELA -> APLNR
APELA =| TGFBR1
APLNR --- GNAI2 group (GNAI2, GNAI3, GNAI1, GNB1, GNB3, GNB5, GNG2, GNG3, GNG5, GNG7, GNG10, GNG12, GNG13, GNGT2, 106852827 [GNG11]); GNAQ group (GNAQ, GNB1, GNB3, GNB5, GNG2, GNG3, GNG5, GNG7, GNG10, GNG12, GNG13, GNGT2, 106852827 [GNG11]); GNA13 group (GNA13, GNB1, GNB3, GNB5, GNG2, GNG3, GNG5, GNG7, GNG10, GNG12, GNG13, GNGT2, 106852827 [GNG11])
APLNR => PIK3C3/PIK3R4 (indirect effect)
GNAI2 group -> PIK3CG/PIK3R5/PIK3R6; PRKCE
GNAI2 group -| ADCY1 group (ADCY1, ADCY2, ADCY3, ADCY5, ADCY6, ADCY7, ADCY8, ADCY9)
PRKCE -> HRAS group (HRAS, KRAS, NRAS, RRAS2, MRAS); SLC9A1; MYLK4/MYLK3/106858282 [MYLK]
MYLK4/MYLK3/106858282 [MYLK] -> MYL2/MYL3/106861185 [MYL4] (phosphorylation)
HRAS group -> RAF1
RAF1 -> MAP2K1/MAP2K2 (phosphorylation)
MAP2K1/MAP2K2 -> MAPK1 (phosphorylation)
MAPK1 -> RPS6KB1/RPS6KB2 (phosphorylation)
MAPK1 -> SLC9A1
RPS6KB1/RPS6KB2 -> RPS6
ADCY1 group -> 3',5'-Cyclic AMP
3',5'-Cyclic AMP -> PRKACB
PIK3CG/PIK3R5/PIK3R6 ..> AKT1/AKT3 (phosphorylation)
AKT1/AKT3 -> NOS1/NOS2/NOS3; MAPK1; PDE3B (phosphorylation)
AKT1/AKT3 -> MTOR (indirect effect)
NOS1/NOS2/NOS3 -> Nitric oxide
MTOR -> RPS6KB1/RPS6KB2 (phosphorylation)
MAPK1 -> RPS6KB1/RPS6KB2
MAPK1 => EGR1; JAG1
EGR1 => SPP1
PDE3B -| 3',5'-Cyclic AMP
GNAQ group -> PRKAA2 group (PRKAA2, PRKAA1, PRKAB2, PRKAB1, PRKAG2, PRKAG3, PRKAG1); HRAS group; PLCB2/PLCB4/PLCB1
PLCB2/PLCB4/PLCB1 -> D-myo-Inositol 1,4,5-trisphosphate; Diacylglycerol
Diacylglycerol -> PRKCE
D-myo-Inositol 1,4,5-trisphosphate -> ITPR1/ITPR2/ITPR3; RYR2/RYR3
RYR2/RYR3 -> Calcium cation
Calcium cation -> CALM1 group (CALM1, CALM2, CALML4, 106856865 [CALM])
CALM1 group -> MYLK4/MYLK3/106858282 [MYLK]; NOS1/NOS2/NOS3
PRKAA2 group => PLIN1
PRKAA2 group => PPARGC1A; KLF2 (indirect effect)
PRKAA2 group =| SPHK1 (indirect effect)
PPARGC1A => NRF1; TFAM
KLF2 => NOS1/NOS2/NOS3
SPHK1 -> Sphingosine 1-phosphate
PIK3C3/PIK3R4 --- BECN1
BECN1 -> MAP1LC3B/MAP1LC3C/MAP1LC3A
GNA13 group -> CAMK4/106857045 [CAMK4] (indirect effect)
CAMK4/106857045 [CAMK4] -| HDAC5/HDAC4 (phosphorylation)
HDAC5/HDAC4 =| MEF2A/MEF2B/MEF2D
MEF2A/MEF2B/MEF2D => KLF2
TGFBR1 -> SMAD2/SMAD3
SMAD2/SMAD3 --- SMAD4
the complex of SMAD4 + SMAD2/SMAD3 => SPHK1; ACTA2; CCN2/106859995 [CTGF]
the complex of SMAD4 + SMAD2/SMAD3 =| CDH1
PLAT -| Fibrin

Genes:
MYLK4 (106850809): myosin light chain kinase family member 4 [K00907; EC 2.7.11.18]
MYLK3 (106856760): myosin light chain kinase 3 isoform X1 [K00907; EC 2.7.11.18]
106858282: myosin light chain kinase, smooth muscle-like isoform X1 [K00907; EC 2.7.11.18]
PIK3C3 (106865028): phosphatidylinositol 3-kinase catalytic subunit type 3 [K00914; EC 2.7.1.137]
PLAT (106862061): tissue-type plasminogen activator isoform X1 [K01343; EC 3.4.21.68]
CALM1 (106849330): calmodulin [K02183]
CALM2 (106853805): calmodulin [K02183]
106856865: calmodulin [K02183]
CALML4 (106860118): calmodulin [K02183]
HRAS (106851547): GTPase HRas [K02833]
RPS6 (106849976): small subunit ribosomal protein S6e [K02991]
AGTR1 (106862581): angiotensin II receptor type 1 [K04166]
APLNR (106854629): apelin receptor [K04174]
PRKACB (106857393): cAMP-dependent protein kinase catalytic subunit beta isoform X1 [K04345; EC 2.7.11.11]
GNG12 (106862228): guanine nucleotide-binding protein G(I)/G(S)/G(O) subunit gamma-12 [K04347]
RAF1 (106849281): RAF proto-oncogene serine/threonine-protein kinase [K04366; EC 2.7.11.1]
MAP2K1 (106852168): dual specificity mitogen-activated protein kinase kinase 1 [K04368; EC 2.7.12.2]
MAP2K2 (106859747): dual specificity mitogen-activated protein kinase kinase 2 [K04369; EC 2.7.12.2]
MAPK1 (106864856): mitogen-activated protein kinase 1 [K04371; EC 2.7.11.24]
AKT1 (106850505): RAC-alpha serine/threonine-protein kinase [K04456; EC 2.7.11.1]
AKT3 (106854253): RAC-gamma serine/threonine-protein kinase isoform X1 [K04456; EC 2.7.11.1]
SMAD2 (106865043): mothers against decapentaplegic homolog 2 isoform X1 [K04500]
SMAD4 (106865058): mothers against decapentaplegic homolog 4 [K04501]
CCND1 (106854769): G1/S-specific cyclin-D1 [K04503]
GNB1 (106857706): guanine nucleotide-binding protein G(I)/G(S)/G(T) subunit beta-1 [K04536]
GNB5 (106851853): guanine nucleotide-binding protein subunit beta-5 [K04539]
GNG3 (106863569): guanine nucleotide-binding protein G(I)/G(S)/G(O) subunit gamma-3 [K04540]
GNG5 (106857452): guanine nucleotide-binding protein G(I)/G(S)/G(O) subunit gamma-5 [K04542]
GNG7 (106857072): guanine nucleotide-binding protein G(I)/G(S)/G(O) subunit gamma-7 [K04543]
GNG10 (106861035): guanine nucleotide-binding protein G(I)/G(S)/G(O) subunit gamma-10 [K04545]
106852827: guanine nucleotide-binding protein G(I)/G(S)/G(O) subunit gamma-11 [K04546]
GNG13 (106859319): guanine nucleotide-binding protein G(I)/G(S)/G(O) subunit gamma-13 [K04547]
GNGT2 (106861188): guanine nucleotide-binding protein G(I)/G(S)/G(O) subunit gamma-T2 [K04549]
GNAI2 (106849178): guanine nucleotide-binding protein G(i) subunit alpha [K04630]
GNAI3 (106851097): guanine nucleotide-binding protein G(i) subunit alpha [K04630]
GNAI1 (106857403): guanine nucleotide-binding protein G(i) subunit alpha [K04630]
GNAQ (106864967): guanine nucleotide-binding protein G(q) subunit alpha [K04634]
GNA13 (106856973): guanine nucleotide-binding protein subunit alpha-13 [K04639]
TGFBR1 (106853946): TGF-beta receptor type-1 [K04674; EC 2.7.11.30]
RPS6KB1 (106853412): ribosomal protein S6 kinase beta-1 isoform X1 [K04688; EC 2.7.11.1]
RPS6KB2 (106854646): ribosomal protein S6 kinase beta-2 [K04688; EC 2.7.11.1]
RPS6KB1 (106856075): ribosomal protein S6 kinase beta-1 [K04688; EC 2.7.11.1]
SPHK1 (106860989): sphingosine kinase 1 [K04718; EC 2.7.1.91]
ITPR1 (106851697): inositol 1,4,5-trisphosphate receptor type 1 isoform X1 [K04958]
ITPR2 (106860950): inositol 1,4,5-trisphosphate receptor type 2 isoform X1 [K04959]
ITPR3 (106851022): inositol 1,4,5-trisphosphate receptor type 3 [K04960]
RYR2 (106852145): ryanodine receptor 2 [K04962]
RYR3 (106848953): ryanodine receptor 3 [K04963]
CDH1 (106861285): cadherin-1 [K05689]
SLC9A1 (106861895): solute carrier family 9 (sodium/hydrogen exchanger), member 1 [K05742]
SLC8A3 (106849029): solute carrier family 8 (sodium/calcium exchanger) [K05849]
SLC8A1 (106862262): solute carrier family 8 (sodium/calcium exchanger) [K05849]
SLC8A2 (106863919): solute carrier family 8 (sodium/calcium exchanger) [K05849]
PLCB2 (106854762): 1-phosphatidylinositol 4,5-bisphosphate phosphodiesterase beta-2 isoform X1 [K05858; EC 3.1.4.11]
PLCB4 (106865172): 1-phosphatidylinositol 4,5-bisphosphate phosphodiesterase beta-4 isoform X1 [K05858; EC 3.1.4.11]
PLCB1 (106865174): 1-phosphatidylinositol 4,5-bisphosphate phosphodiesterase beta-1 isoform X1 [K05858; EC 3.1.4.11]
CAMK4 (106853819): calcium/calmodulin-dependent protein kinase type IV [K05869; EC 2.7.11.17]
106857045: calcium/calmodulin-dependent protein kinase type IV-like [K05869; EC 2.7.11.17]
JAG1 (106865164): jagged-1 [K06052]
SPP1 (106854825): secreted phosphoprotein 1 [K06250]
CCN2 (106851929): connective tissue growth factor (insulin-like growth factor-binding protein 8) [K06827]
106859995: connective tissue growth factor (insulin-like growth factor-binding protein 8) [K06827]
PRKAA2 (106849750): 5'-AMP-activated protein kinase catalytic subunit alpha-2 [K07198; EC 2.7.11.31]
PRKAA1 (106852738): 5'-AMP-activated protein kinase catalytic subunit alpha-1 [K07198; EC 2.7.11.31]
PRKAB2 (106852218): 5'-AMP-activated protein kinase, regulatory beta subunit [K07199]
PRKAB1 (106864890): 5'-AMP-activated protein kinase subunit beta-1 isoform X1 [K07199]
PRKAG2 (106851589): 5'-AMP-activated protein kinase subunit gamma-2 isoform X1 [K07200]
PRKAG3 (106860301): 5'-AMP-activated protein kinase subunit gamma-3 [K07200]
PRKAG1 (106862693): 5'-AMP-activated protein kinase subunit gamma-1 isoform X1 [K07200]
PPARGC1A (106858466): peroxisome proliferator-activated receptor gamma coactivator 1-alpha isoform X1 [K07202]
MTOR (106856407): serine/threonine-protein kinase mTOR isoform X1 [K07203; EC 2.7.11.1]
GNB3 (106857882): guanine nucleotide-binding protein G(I)/G(S)/G(T) subunit beta-3 [K07825]
GNG2 (106858972): guanine nucleotide-binding protein G(I)/G(S)/G(O) subunit gamma-2 [K07826]
KRAS (106860955): GTPase KRas isoform X1 [K07827]
NRAS (106851063): GTPase NRas [K07828]
RRAS2 (106853206): ras-related protein R-Ras2 [K07830]
MRAS (106850425): ras-related protein M-Ras [K07831]
ADCY1 (106853841): adenylate cyclase type 1 [K08041; EC 4.6.1.1]
ADCY2 (106850751): adenylate cyclase type 2 [K08042; EC 4.6.1.1]
ADCY3 (106864351): adenylate cyclase type 3-like [K08043; EC 4.6.1.1]
ADCY5 (106850450): adenylate cyclase type 5 isoform X1 [K08045; EC 4.6.1.1]
ADCY6 (106862685): adenylate cyclase type 6 [K08046; EC 4.6.1.1]
ADCY7 (106856945): adenylate cyclase type 7 isoform X1 [K08047; EC 4.6.1.1]
ADCY8 (106856647): adenylate cyclase type 8 [K08048; EC 4.6.1.1]
ADCY9 (106862893): adenylate cyclase type 9 isoform X1 [K08049; EC 4.6.1.1]
PIK3R4 (106854483): phosphoinositide 3-kinase regulatory subunit 4 [K08333; EC 2.7.11.1]
BECN1 (106858650): beclin-1 [K08334]
PLIN1 (106859229): perilipin-1 [K08768]
EGR1 (106863765): early growth response protein 1 [K09203]
MEF2A (106852138): myocyte-specific enhancer factor 2A isoform X1 [K09260]
MEF2B (106859707): myocyte-specific enhancer factor 2B [K09261]
MEF2D (106861123): LOW QUALITY PROTEIN: myocyte-specific enhancer factor 2D [K09262]
MYL2 (106852413): myosin regulatory light chain 2, ventricular/cardiac muscle isoform [K10351]
MAP1LC3B (106852060): microtubule-associated proteins 1A/1B light chain 3B [K10435]
MAP1LC3C (106858494): microtubule-associated proteins 1A/1B light chain 3C [K10435]
MAP1LC3A (106859198): microtubule-associated proteins 1A/1B light chain 3A isoform X1 [K10435]
HDAC5 (106861177): histone deacetylase 5 [K11406; EC 3.5.1.98]
HDAC4 (106861482): histone deacetylase 4 isoform X1 [K11406; EC 3.5.1.98]
TFAM (106863669): transcription factor A, mitochondrial [K11830]
NRF1 (106856862): nuclear respiratory factor 1 [K11831]
ACTA2 (106852627): actin, aortic smooth muscle [K12313]
MYL3 (106862793): myosin light chain 3 [K12749]
106861185: myosin light chain 4 [K12750]
NOS1 (106864783): nitric oxide synthase, brain [K13240; EC 1.14.13.39]
NOS2 (106856057): nitric oxide synthase, inducible [K13241; EC 1.14.13.39]
NOS3 (106861781): nitric oxide synthase, endothelial [K13242; EC 1.14.13.39]
PDE3B (106853205): cGMP-inhibited 3',5'-cyclic phosphodiesterase B [K13296; EC 3.1.4.17]
KLF2 (106857158): Krueppel-like factor 2 [K17845]
PRKCE (106853788): protein kinase C epsilon type [K18050; EC 2.7.11.13]
PIK3CG (106848832): phosphatidylinositol 4,5-bisphosphate 3-kinase catalytic subunit gamma isoform [K21289; EC 2.7.1.153]
PIK3R5 (106859528): phosphoinositide-3-kinase regulatory subunit 5/6 [K21290]
PIK3R6 (106859531): phosphoinositide-3-kinase regulatory subunit 5/6 [K21290]
SMAD3 (106852157): mothers against decapentaplegic homolog 3 isoform X1 [K23605]
APELA (106854555): apelin receptor early endogenous ligand [K25355]
